Organism: Solanum lycopersicum
Source: MapMan bin assignment (MapMan store resource 539)

Genes assigned to this bin (1):
- LOC101265612 (pentatricopeptide repeat-containing protein At1g11290, chloroplastic)

MapMan bin: RNA processing > organelle machinery > RNA modification > C-to-U RNA editing > PPR-type RNA editing factor activities > RNA editing factor (CRR22)
Identifier: 16.6.2.2.4.45
Parent bin: RNA processing > organelle machinery > RNA modification > C-to-U RNA editing > PPR-type RNA editing factor activities
